Organism: Zostera marina
Source: MapMan bin assignment (PLAZA 5.0)

Genes assigned to this bin (1):
- Zosma04g23980

MapMan bin: DNA damage response > DNA damage sensing and signalling > DNA damage checkpoint activation > checkpoint activation factor (MEI1)
Identifier: 14.1.3.4
Parent bin: DNA damage response > DNA damage sensing and signalling > DNA damage checkpoint activation
